Organism: Gillisella taibaishanensis. Proteins placed by automatic annotation (unreviewed entries).

Member: anhydro-N-acetylmuramic acid kinase (EC 2.7.1.170). Genes: anmK (BJF91_08540, A0A1Q9A1B1)
  1,6-anhydro-N-acetyl-beta-muramate + ATP + H2O = N-acetyl-D-muramate 6-phosphate + ADP + H(+) [RHEA:24952]

Pathway: 1,6-anhydro-N-acetylmuramate degradation (amino-sugar metabolism) in Gillisella taibaishanensis.
